Organism: Cucumis sativus
Source: MapMan bin assignment (MapMan store resource 536)

Dihydroxyacetone phosphate reductase (1):
csav3_5g011040

Glycerol-3-phosphate acyltransferase (1):
csav3_3g048840

Lysophosphatidate acyltransferase (2):
csav3_2g008470, csav3_4g030910

MapMan bin: Lipid metabolism > glycerolipid metabolism > phosphatidate biosynthesis > plastidial phosphatidate biosynthesis
Identifier: 5.2.1.1
Parent bin: Lipid metabolism > glycerolipid metabolism > phosphatidate biosynthesis
Child terms with annotated genes: Lipid metabolism > glycerolipid metabolism > phosphatidate biosynthesis > plastidial phosphatidate biosynthesis > dihydroxyacetone phosphate reductase (SFD1) (1); Lipid metabolism > glycerolipid metabolism > phosphatidate biosynthesis > plastidial phosphatidate biosynthesis > glycerol-3-phosphate acyltransferase (ATS1) (1); Lipid metabolism > glycerolipid metabolism > phosphatidate biosynthesis > plastidial phosphatidate biosynthesis > lysophosphatidate acyltransferase (ATS2) (2)
